# Protein translocation > nucleus > nucleocytoplasmic transport > RanGDP-specific nuclear import factor (NTF2)

Organism: Actinidia chinensis
Source: MapMan bin assignment (PLAZA 5.0)

Genes assigned to this bin (6):
Actinidia04436, Actinidia05898, Actinidia09640, Actinidia11842, Actinidia34030, Actinidia36208

Identifier: 23.5.1.6
Parent bin: Protein translocation > nucleus > nucleocytoplasmic transport
